A KEGG organism pathway
Organism: Gorilla gorilla gorilla (western lowland gorilla) (Eukaryotes > Animals > Mammals > Primates)
Projected from a reference pathway through KEGG orthologs, so not all of it need apply to this organism.

[Reactions]
D-Glucose => D-Glucose 6-phosphate. ATP + D-Glucose <=> ADP + D-Glucose 6-phosphate (R00299, EC 2.7.1.1, 2.7.1.2). Catalysed by hexokinase: HK3 (101146050), HK2 (101125395), HK1 (101131029), HKDC1 (101127052); glucokinase: GCK (101138839).

Name of this pathway: Neomycin, kanamycin and gentamicin biosynthesis - Gorilla gorilla gorilla (western lowland gorilla)
KEGG pathway ggo00524
Class: Metabolism > Biosynthesis of other secondary metabolites
